Retinol metabolism in Alligator mississippiensis

Class: Cofactor metabolism. Proteins placed by automatic annotation (unreviewed entries).

Member: NADP-retinol dehydrogenase (EC 1.1.1.300). Genes: RDH10 (Y1Q_0003748, A0A151MN43)
  all-trans-retinol + NADP(+) = all-trans-retinal + NADPH + H(+) [RHEA:25033]
